Photosynthesis > photophosphorylation > photosystem I > PS-I complex
Vaccinium macrocarpon, MapMan bin assignment (PLAZA 5.0)

Identifier: 1.1.4.2
Parent bin: Photosynthesis > photophosphorylation > photosystem I
Child terms with annotated genes: Photosynthesis > photophosphorylation > photosystem I > PS-I complex > apoprotein component PsaA (1); Photosynthesis > photophosphorylation > photosystem I > PS-I complex > component PsaK (1); Photosynthesis > photophosphorylation > photosystem I > PS-I complex > component PsaL (1); Photosynthesis > photophosphorylation > photosystem I > PS-I complex > component PsaN (1); Photosynthesis > photophosphorylation > photosystem I > PS-I complex > component PsaO (1); Photosynthesis > photophosphorylation > photosystem I > PS-I complex > component PsaE (2); Photosynthesis > photophosphorylation > photosystem I > PS-I complex > component PsaF (1); Photosynthesis > photophosphorylation > photosystem I > PS-I complex > component PsaH (2)

Photosynthesis > photophosphorylation > photosystem I > PS-I complex > apoprotein component PsaA (1):
vmacro22405

Photosynthesis > photophosphorylation > photosystem I > PS-I complex > component PsaK (1):
- vmacro03415

Photosynthesis > photophosphorylation > photosystem I > PS-I complex > component PsaL (1):
vmacro14690

Photosynthesis > photophosphorylation > photosystem I > PS-I complex > component PsaN (1):
vmacro12795

Photosynthesis > photophosphorylation > photosystem I > PS-I complex > component PsaO (1):
- vmacro14338

Photosynthesis > photophosphorylation > photosystem I > PS-I complex > component PsaE (2):
vmacro02722, vmacro19972

Photosynthesis > photophosphorylation > photosystem I > PS-I complex > component PsaF (1):
- vmacro03483

Photosynthesis > photophosphorylation > photosystem I > PS-I complex > component PsaH (2):
- vmacro16969
- vmacro18888
